Exopolysaccharide biosynthesis - Ectobacillus sp. JY-23
KEGG pathway ecto00543
Organism: Ectobacillus sp. JY-23 (Prokaryotes > Bacteria > Bacilli > Ectobacillus)
The steps and any description are KEGG's general ones. This genome's genes are matched to them by orthology.
Class: Metabolism > Glycan biosynthesis and metabolism

## Genes
MUG87_10975: undecaprenyl/decaprenyl-phosphate alpha-N-acetylglucosaminyl 1-phosphate transferase [K02851; EC 2.7.8.33, 2.7.8.35]
MUG87_10985: undecaprenyl/decaprenyl-phosphate alpha-N-acetylglucosaminyl 1-phosphate transferase [K02851; EC 2.7.8.33, 2.7.8.35]
cysE (MUG87_13120): serine O-acetyltransferase [K00640; EC 2.3.1.30]
MUG87_14065: serine acetyltransferase [K00640; EC 2.3.1.30]
